Organism: Punica granatum
Source: MapMan bin assignment (PLAZA 5.0)

Genes assigned to this bin (1):
- PGR119G2335

MapMan bin: Photosynthesis > photophosphorylation > chlororespiration > NADH dehydrogenase-like (NDH) complex > lumen subcomplex L > component PnsL5
Identifier: 1.1.8.1.4.5
Parent bin: Photosynthesis > photophosphorylation > chlororespiration > NADH dehydrogenase-like (NDH) complex > lumen subcomplex L
